Protein modification > glycosylation > N-linked glycosylation > dolichol-phosphate-linked oligosaccharide precursor assembly > alpha-1,2-mannosyltransferase (ALG11)
Avicennia marina, MapMan bin assignment (PLAZA 5.0)

Identifier: 18.1.1.4.5
Parent bin: Protein modification > glycosylation > N-linked glycosylation > dolichol-phosphate-linked oligosaccharide precursor assembly

Genes assigned to this bin (1):
- MSTRG.8940
